L-serine biosynthesis in Desulfitobacterium hafniense DCB-2

Class: Amino-acid biosynthesis. Proteins placed by automatic annotation (unreviewed entries).

Sub-pathway: L-serine from 3-phospho-D-glycerate
Step 1 of 3: phosphoglycerate dehydrogenase (EC 1.1.1.95); 2-oxoglutarate reductase (EC 1.1.1.399). Genes: Dhaf_4578 (B8FWT1)
  (2R)-3-phosphoglycerate + NAD(+) = 3-phosphooxypyruvate + NADH + H(+) [RHEA:12641]
  (R)-2-hydroxyglutarate + NAD(+) = 2-oxoglutarate + NADH + H(+) [RHEA:49612]
Step 2 of 3: phosphoserine transaminase (EC 2.6.1.52). Genes: serC (Dhaf_4579, B8FWT2)
  O-phospho-L-serine + 2-oxoglutarate = 3-phosphooxypyruvate + L-glutamate [RHEA:14329]
  4-(phosphooxy)-L-threonine + 2-oxoglutarate = (R)-3-hydroxy-2-oxo-4-phosphooxybutanoate + L-glutamate [RHEA:16573]
